Toll-like receptor signaling pathway - Theropithecus gelada (gelada)
KEGG pathway tge04620
Organism: Theropithecus gelada (gelada) (Eukaryotes > Animals > Mammals > Primates)
Genes are placed on KEGG's reference pathway by orthology. The organism may not use every step.
Class: Organismal Systems > Immune system

Interactions and regulation (reference wiring, genes placed by orthology)
- Key: -> activation, -| inhibition, => induced expression, =| repressed expression, --- binding, -+- dissociation, ..> indirect effect, -/- lost interaction, ... state change.
- TLR1 --- TLR2
- TLR2 -> RAC1; the complex of MYD88 + TOLLIP + TIRAP
- RAC1 -> PIK3CA group (PIK3CA, PIK3CB, PIK3CD, PIK3R2, PIK3R3, PIK3R1)
- PIK3CA group -> AKT3/AKT2/AKT1 (indirect effect)
- AKT3/AKT2/AKT1 -> NFKB1/RELA (indirect effect)
- NFKB1/RELA => TNF; IL1B; IL6; IL12A/IL12B; CXCL8; CCL5; 112617897 [CCL3]; 112609631 [CCL4]/112609657 [CCL4]/112609927 [CCL4]
- LY96 --- TLR4
- TLR4 -> MYD88; TICAM2
- TICAM2 -> TICAM1
- TICAM1 -> TRAF3; the complex of TRAF6 + RIPK1
- the complex of TRAF6 + RIPK1 -> MAP3K7
- MAP3K7 -> IKBKB; MAP2K3/MAP2K6; MAP2K4/MAP2K7 (phosphorylation)
- IKBKB phosphorylates NFKBIA
- NFKBIA -| NFKB1/RELA
- MAP2K4/MAP2K7 phosphorylates MAPK10/MAPK9/MAPK8
- MAPK10/MAPK9/MAPK8 phosphorylates FOS/JUN
- FOS/JUN => TNF; IL1B; IL6; IL12A/IL12B; CXCL8; CCL5; 112617897 [CCL3]; 112609631 [CCL4]/112609657 [CCL4]/112609927 [CCL4]
- MAP2K3/MAP2K6 phosphorylates MAPK14 group (MAPK14, MAPK13, MAPK11, MAPK12)
- MAPK14 group -> FOS/JUN
- TRAF3 -> the complex of TBK1 + IKBKE
- the complex of TBK1 + IKBKE -> IRF7; IRF3 (phosphorylation)
- IRF7 => IFNA21 group (IFNA21, IFNA2, IFNA6, IFNA8, 112608216 [IFNA], 112608232 [IFNA], 112608259 [IFNA], 112608273 [IFNA], 112617922 [IFNA]); IFNB1
- IRF3 => CD40; CD80; CD86; IFNB1; CXCL10; CXCL11; CXCL9
- MYD88 -> the complex of IRAK1 + IRAK4/112617260 [IRAK4]; FADD
- FADD -> CASP8
- the complex of IRAK1 + IRAK4/112617260 [IRAK4] -> TRAF6
- TRAF6 -> MAP3K7; IRF5
- IRF5 => TNF; IL1B; IL6; IL12A/IL12B; CXCL8; CCL5; 112617897 [CCL3]; IFNA21 group; IFNB1
- IRF5 is linked to 112609631 [CCL4]/112609657 [CCL4]/112609927 [CCL4] (relation type not given)
- TLR6 --- TLR2
- CD14 -> TLR4
- the complex of MYD88 + TIRAP -> TRAF6
- TAB1 --- TAB2; MAP3K7
- the complex of IKBKB + CHUK + IKBKG/112616847 [IKBKG] -> NFKB1
- TLR5 -> MYD88
- RIPK1 -| TRAF6
- MAP3K8 -| NFKB1
- MAP3K8 phosphorylates MAP2K1/MAP2K2
- MAP2K1/MAP2K2 phosphorylates MAPK3/MAPK1
- MAPK3/MAPK1 -> FOS/JUN
- TLR9 -> MYD88
- MYD88 -> IRAK1
- TLR3 -> TICAM1
- TLR7/TLR8 --- MYD88
- IRAK4/112617260 [IRAK4] --- TRAF6
- IRAK4/112617260 [IRAK4] -> IRAK1 (phosphorylation)
- IRAK1 -> IRF7 (phosphorylation)
- TRAF6 -> IRF7 (phosphorylation)
- SPP1 -> IRF7
- CHUK phosphorylates IRF7
- IFNA21 group -> IFNAR1/IFNAR2
- IFNAR1/IFNAR2 -> JAK1; TYK2
- TYK2 -> the complex of IRF9 + STAT2 + STAT1
- the complex of IRF9 + STAT2 + STAT1 => CXCL10; CXCL11
- JAK1 -> the complex of IRF9 + STAT2 + STAT1
- IFNB1 -> IFNAR1/IFNAR2
- STAT1 => CXCL9

Genes
- PIK3CA (112618874): phosphatidylinositol 4,5-bisphosphate 3-kinase catalytic subunit alpha isoform [K00922; EC 2.7.1.153]
- PIK3CB (112619294): phosphatidylinositol 4,5-bisphosphate 3-kinase catalytic subunit beta isoform [K00922; EC 2.7.1.153]
- PIK3CD (112634042): phosphatidylinositol 4,5-bisphosphate 3-kinase catalytic subunit delta isoform [K00922; EC 2.7.1.153]
- CTSK (112620351): cathepsin K [K01371; EC 3.4.22.38]
- FADD (112606728): FAS-associated death domain protein [K02373]
- NFKB1 (112624752): nuclear factor NF-kappa-B p105 subunit isoform X1 [K02580]
- PIK3R2 (112612001): phosphatidylinositol 3-kinase regulatory subunit beta isoform X1 [K02649]
- PIK3R3 (112614522): phosphatidylinositol 3-kinase regulatory subunit gamma isoform X1 [K02649]
- PIK3R1 (112625914): phosphatidylinositol 3-kinase regulatory subunit alpha isoform X1 [K02649]
- RIPK1 (112622229): receptor-interacting serine/threonine-protein kinase 1 isoform X1 [K02861; EC 2.7.11.1]
- TNF (112622917): tumor necrosis factor [K03156]
- CD40 (112633025): tumor necrosis factor receptor superfamily member 5 isoform X1 [K03160]
- TRAF3 (112629252): TNF receptor-associated factor 3 isoform X1 [K03174]
- TRAF6 (112607412): TNF receptor-associated factor 6 [K03175; EC 2.3.2.27]
- MAP2K1 (112627624): dual specificity mitogen-activated protein kinase kinase 1 isoform X1 [K04368; EC 2.7.12.2]
- MAP2K2 (112612394): LOW QUALITY PROTEIN: dual specificity mitogen-activated protein kinase kinase 2 [K04369; EC 2.7.12.2]
- MAPK3 (112614214): mitogen-activated protein kinase 3 isoform X1 [K04371; EC 2.7.11.24]
- MAPK1 (112632792): mitogen-activated protein kinase 1 isoform X1 [K04371; EC 2.7.11.24]
- FOS (112628560): proto-oncogene c-Fos isoform X1 [K04379]
- CD14 (112626119): monocyte differentiation antigen CD14 isoform X1 [K04391]
- RAC1 (112620191): ras-related C3 botulinum toxin substrate 1 isoform X1 [K04392]
- CASP8 (112636264): caspase-8 isoform X1 [K04398; EC 3.4.22.61]
- TAB1 (112633811): TGF-beta-activated kinase 1 and MAP3K7-binding protein 1 isoform X1 [K04403]
- TAB2 (112622975): TGF-beta-activated kinase 1 and MAP3K7-binding protein 2 [K04404]
- MAP3K8 (112632119): mitogen-activated protein kinase kinase kinase 8 [K04415; EC 2.7.11.25]
- MAP3K7 (112622899): mitogen-activated protein kinase kinase kinase 7 isoform X1 [K04427; EC 2.7.11.25]
- MAP2K4 (112609481): dual specificity mitogen-activated protein kinase kinase 4 isoform X1 [K04430; EC 2.7.12.2]
- MAP2K7 (112613256): dual specificity mitogen-activated protein kinase kinase 7 isoform X1 [K04431; EC 2.7.12.2]
- MAP2K3 (112608997): dual specificity mitogen-activated protein kinase kinase 3 isoform X1 [K04432; EC 2.7.12.2]
- MAP2K6 (112609390): dual specificity mitogen-activated protein kinase kinase 6 [K04433; EC 2.7.12.2]
- MAPK10 (112624632): mitogen-activated protein kinase 10 isoform X1 [K04440; EC 2.7.11.24]
- MAPK9 (112626308): mitogen-activated protein kinase 9 isoform X1 [K04440; EC 2.7.11.24]
- MAPK8 (112631631): mitogen-activated protein kinase 8 isoform X1 [K04440; EC 2.7.11.24]
- MAPK14 (112622701): mitogen-activated protein kinase 14 isoform X1 [K04441; EC 2.7.11.24]
- MAPK13 (112623522): mitogen-activated protein kinase 13 isoform X1 [K04441; EC 2.7.11.24]
- MAPK11 (112633066): mitogen-activated protein kinase 11 [K04441; EC 2.7.11.24]
- MAPK12 (112633654): mitogen-activated protein kinase 12 isoform X1 [K04441; EC 2.7.11.24]
- JUN (112619625): transcription factor AP-1 [K04448]
- AKT3 (112609286): RAC-gamma serine/threonine-protein kinase isoform X1 [K04456; EC 2.7.11.1]
- AKT2 (112612288): RAC-beta serine/threonine-protein kinase isoform X1 [K04456; EC 2.7.11.1]
- AKT1 (112629473): RAC-alpha serine/threonine-protein kinase isoform X1 [K04456; EC 2.7.11.1]
- CHUK (112632013): inhibitor of nuclear factor kappa-B kinase subunit alpha isoform X1 [K04467; EC 2.7.11.10]
- IL1B (112604696): interleukin-1 beta isoform X1 [K04519]
- IRF9 (112629242): interferon regulatory factor 9 [K04693]
- MYD88 (112618384): myeloid differentiation primary response protein MyD88 isoform X1 [K04729]
- IRAK1 (112615074): interleukin-1 receptor-associated kinase 1 isoform X1 [K04730; EC 2.7.11.1]
- 112617260: interleukin-1 receptor-associated kinase 4 [K04733; EC 2.7.11.1]
- IRAK4 (112617282): interleukin-1 receptor-associated kinase 4 [K04733; EC 2.7.11.1]
- NFKBIA (112628601): NF-kappa-B inhibitor alpha [K04734]
- RELA (112605794): transcription factor p65 isoform X1 [K04735]
- IFNAR1 (112620838): interferon alpha/beta receptor 1 isoform X1 [K05130]
- IFNAR2 (112620495): interferon alpha/beta receptor 2 isoform X1 [K05131]
- TLR1 (112625441): toll-like receptor 1 [K05398]
- LBP (112633167): lipopolysaccharide-binding protein [K05399]
- LY96 (112630279): lymphocyte antigen 96 [K05400]
- TLR3 (112625447): toll-like receptor 3 [K05401]
- TOLLIP (112605994): toll-interacting protein [K05402]
- TIRAP (112606569): toll-interleukin 1 receptor (TIR) domain-containing adaptor protein [K05403]
- TLR7 (112615894): toll-like receptor 7 [K05404]
- IL6 (112621592): interleukin-6 isoform X1 [K05405]
- IL12A (112619066): interleukin-12 subunit alpha isoform X1 [K05406]
- 112617897: C-C motif chemokine 3 [K05408]
- TICAM2 (112625771): TRIF-related adaptor molecule [K05409]
- TBK1 (112635245): serine/threonine-protein kinase TBK1 [K05410; EC 2.7.11.10]
- IRF3 (112612899): interferon regulatory factor 3 isoform X1 [K05411]
- CD80 (112618508): T-lymphocyte activation antigen CD80 [K05412]
- CD86 (112618619): T-lymphocyte activation antigen CD86 isoform X1 [K05413]
- 112608216: interferon alpha-17 [K05414]
- IFNA21 (112608221): interferon alpha-21 [K05414]
- 112608232: interferon alpha-10 [K05414]
- IFNA2 (112608255): interferon alpha-2 [K05414]
- 112608259: interferon alpha-14 [K05414]
- 112608273: interferon alpha-1/13 [K05414]
- IFNA6 (112608278): LOW QUALITY PROTEIN: interferon alpha-6-like [K05414]
- IFNA8 (112608298): interferon alpha-8 [K05414]
- 112617922: interferon alpha-1/13-like [K05414]
- IFNB1 (112608413): interferon beta [K05415]
- CXCL9 (112624594): C-X-C motif chemokine 9 isoform X1 [K05416]
- IL12B (112626411): interleukin-12 subunit beta [K05425]
- TICAM1 (112613598): TIR domain-containing adapter molecule 1 [K05842]
- SPP1 (112624491): secreted phosphoprotein 1 [K06250]
- IKBKB (112629970): inhibitor of nuclear factor kappa-B kinase subunit beta isoform X1 [K07209; EC 2.7.11.10]
- IKBKG (112616513): NF-kappa-B essential modulator isoform X1 [K07210]
- 112616847: NF-kappa-B essential modulator-like [K07210]
- IKBKE (112606745): inhibitor of nuclear factor kappa-B kinase subunit epsilon isoform X1 [K07211; EC 2.7.11.10]
- IRF5 (112620125): interferon regulatory factor 5 isoform X1 [K09446]
- IRF7 (112606379): interferon regulatory factor 7 isoform X1 [K09447]
- CXCL8 (112624478): interleukin-8 [K10030]
- TLR2 (112624698): toll-like receptor 2 [K10159]
- TLR4 (112608006): toll-like receptor 4 [K10160]
- TLR9 (112619672): toll-like receptor 9 [K10161]
- TLR5 (112633530): toll-like receptor 5 [K10168]
- TLR6 (112624789): toll-like receptor 6 [K10169]
- TLR8 (112615839): toll-like receptor 8 [K10170]
- JAK1 (112620491): tyrosine-protein kinase JAK1 isoform X1 [K11217; EC 2.7.10.2]
- TYK2 (112613284): non-receptor tyrosine-protein kinase TYK2 [K11219; EC 2.7.10.2]
- STAT1 (112635950): signal transducer and activator of transcription 1-alpha/beta isoform X1 [K11220]
- STAT2 (112634334): signal transducer and activator of transcription 2 isoform X1 [K11221]
- CCL5 (112609075): C-C motif chemokine 5 [K12499]
- CXCL10 (112624755): C-X-C motif chemokine 10 [K12671]
- CXCL11 (112624754): C-X-C motif chemokine 11 isoform X1 [K12672]
- 112609631: C-C motif chemokine 4 isoform X1 [K12964]
- 112609657: C-C motif chemokine 4-like isoform X1 [K12964]
- 112609927: C-C motif chemokine 4 isoform X1 [K12964]
